DNA damage response > DNA-protein crosslink (DPC) repair
Durio zibethinus, MapMan bin assignment (PLAZA 5.0)

Identifier: 14.10
Parent bin: DNA damage response
Child terms with annotated genes: DNA damage response > DNA-protein crosslink (DPC) repair > tyrosyl-DNA phosphodiesterase (TDP1) (1); DNA damage response > DNA-protein crosslink (DPC) repair > protein component peptidase (WSS1a) (1)

DNA damage response > DNA-protein crosslink (DPC) repair > tyrosyl-DNA phosphodiesterase (TDP1) (1):
Duzib160G0024

DNA damage response > DNA-protein crosslink (DPC) repair > protein component peptidase (WSS1a) (1):
- Duzib213G0099
